EMBL GEMs Caulobacter segnis ATCC 21756: Anaplerotic Reactions
Organism: Caulobacter segnis ATCC 21756
3 reactions and 5 genes.
The model file names no subsystems; reactions are grouped by the subsystem or pathway that their identifiers have in BiGG, VMH, KEGG or MetaCyc, so a group may be only a fragment of its pathway.

- L-Malate + NADP+ -> CO2 + NADPH + Pyruvate in the cytosol. Malic enzyme (NADP) (EC 1.1.1.40), encoded by B7G68_RS00680 or B7G68_RS05555.
- H2O + Diphosphate -> H+ + 2 Phosphate in the cytosol. Inorganic diphosphatase (EC 3.6.1.1), encoded by ppa or surE or B7G68_RS13275.
- H2O + Inorganic triphosphate -> H+ + Phosphate + Diphosphate in the cytosol. Inorganic triphosphatase (EC 3.6.1.25), encoded by surE or B7G68_RS13275.

Genes: B7G68_RS00680, B7G68_RS05555, ppa, surE, B7G68_RS13275